One subsystem of EMBL GEMs Tenacibaculum holothuriorum S2 2, a genome-scale metabolic model of Tenacibaculum holothuriorum S2 2: 8 reactions and 7 genes.
The model file names no subsystems; reactions are grouped by the subsystem or pathway that their identifiers have in BiGG, VMH, KEGG or MetaCyc, so a group may be only a fragment of its pathway.

- D-Glucose 6-phosphate <=> Beta D glucose 6 phosphate in the cytosol. Glucose 6 phosphate isomerase (EC 5.3.1.9), no gene assigned.
- Alpha-D-Ribose 5-phosphate <=> D-Ribulose 5-phosphate in the cytosol. Ribose-5-phosphate isomerase (EC 5.3.1.6), encoded by WP_086029837.1.
- D-Ribulose 5-phosphate <=> D-Xylulose 5-phosphate in the cytosol. Ribulose 5-phosphate 3-epimerase (EC 5.1.3.1), encoded by WP_086031065.1.
- Alpha-D-Ribose 5-phosphate + D-Xylulose 5-phosphate <=> Glyceraldehyde 3-phosphate + Sedoheptulose 7-phosphate in the cytosol. Transketolase (EC 2.2.1.1), encoded by WP_086028944.1 and WP_086029002.1.
- Glyceraldehyde 3-phosphate + Sedoheptulose 7-phosphate <=> D-Erythrose 4-phosphate + D-Fructose 6-phosphate in the cytosol. Transaldolase (EC 2.2.1.2), encoded by WP_086030144.1.
- Sedoheptulose 1,7-bisphosphate <=> Dihydroxyacetone phosphate + D-Erythrose 4-phosphate in the cytosol. Sedoheptulose 1,7-bisphosphate D-glyceraldehyde-3-phosphate-lyase (EC 4.1.2.13), encoded by WP_086031686.1.
- D-Erythrose 4-phosphate + D-Xylulose 5-phosphate <=> D-Fructose 6-phosphate + Glyceraldehyde 3-phosphate in the cytosol. Transketolase (EC 2.2.1.1), encoded by WP_086028944.1 and WP_086029002.1.
- ATP + Sedoheptulose 7-phosphate => ADP + H+ + Sedoheptulose 1,7-bisphosphate in the cytosol. Phosphofructokinase (s7p) (EC 2.7.1.11), encoded by WP_086030064.1.

Genes: WP_086031686.1, WP_086030064.1, WP_086031065.1, WP_086029837.1, WP_086030144.1, WP_086028944.1, WP_086029002.1

Subsystem: Pentose phosphate pathway